Alginate biosynthesis in Amycolatopsis methanolica 239

Class: Glycan biosynthesis. Proteins placed by automatic annotation (unreviewed entries).

Other members. Genes: ugd (AMETH_0542, A0A076MIR9), AMETH_6534 (A0A076N5Q9)
